Lipopolysaccharide biosynthesis in Vibrio proteolyticus NBRC 13287

Class: Bacterial outer membrane biogenesis. Proteins placed by automatic annotation (unreviewed entries).

Member: 3-deoxy-8-phosphooctulonate synthase (EC 2.5.1.55). Genes: kdsA (VPR01S_33_00020, U3BIP2)
  D-arabinose 5-phosphate + phosphoenolpyruvate + H2O = 3-deoxy-alpha-D-manno-2-octulosonate-8-phosphate + phosphate [RHEA:14053]
Member: Kdo2-lipid IVA acyltransferase (EC 2.3.1.241). Genes: htrB (VPR01S_04_02280, U3BIZ7)
  an alpha-Kdo-(2->4)-alpha-Kdo-(2->6)-lipid IVA + a fatty acyl-[ACP] = an alpha-Kdo-(2->4)-alpha-Kdo-(2->6)-(acyl)-lipid IVA + holo-[ACP] [RHEA:69396]
Member: acyl-Kdo2-lipid IVA acyltransferase (EC 2.3.1.243). Genes: msbB (VPR01S_04_02050, U2ZYT3)
  an alpha-Kdo-(2->4)-alpha-Kdo-(2->6)-(acyl)-lipid IVA + a fatty acyl-[ACP] = an alpha-Kdo-(2->4)-alpha-Kdo-(2->6)-lipid A + holo-[ACP] [RHEA:69400]
